Fatty Acid Degradation in Lelliottia amnigena
Subsystem of Lelliottia_amnigena_S22_bc22_testmultiplegenomes (TheMEMOLab/SalmonMicrobialGenomeAtlas_SMGA), a genome-scale metabolic model of Lelliottia amnigena. It holds 9 reactions and 8 genes.
The model file names no subsystems; reactions are grouped by the subsystem or pathway that their identifiers have in BiGG, VMH, KEGG or MetaCyc, so a group may be only a fragment of its pathway.

reaction | equation | compartment | EC | gene rule | PMID
Acetyl CoA acetyl CoA C acetyltransferase | 2 Acetyl-CoA -> CoA + Acetoacetyl-CoA | cytosol | 2.3.1.9 | Lelliottia_amnigena_S22_bc22__testmultiplegenomes.RAST.CDS.3326 or (Lelliottia_amnigena_S22_bc22__testmultiplegenomes.RAST.CDS.3830 or Lelliottia_amnigena_S22_bc22__testmultiplegenomes.RAST.CDS.3829 or Lelliottia_amnigena_S22_bc22__testmultiplegenomes.RAST.CDS.2595) | -
S 3 Hydroxybutanoyl CoA NAD plus oxidoreductase | NAD+ + (S)-3-Hydroxybutanoyl-CoA <-> H+ + NADH + Acetoacetyl-CoA | cytosol | 1.1.1.211, 1.1.1.35 | (Lelliottia_amnigena_S22_bc22__testmultiplegenomes.RAST.CDS.3831 or Lelliottia_amnigena_S22_bc22__testmultiplegenomes.RAST.CDS.2596) or (Lelliottia_amnigena_S22_bc22__testmultiplegenomes.RAST.CDS.2596 or Lelliottia_amnigena_S22_bc22__testmultiplegenomes.RAST.CDS.3831) | -
Palmitoyl CoA oxygen 2 oxidoreductase | H+ + FAD + Palmitoyl-CoA (n-C16:0CoA) <-> FADH2 + Trans-Hexadec-2-enoyl-CoA | cytosol | 1.3.3.6, 1.3.8.9, 1.3.99.- | Lelliottia_amnigena_S22_bc22__testmultiplegenomes.RAST.CDS.1477 or Lelliottia_amnigena_S22_bc22__testmultiplegenomes.RAST.CDS.1476 | -
S 3 Hydroxybutanoyl CoA hydro lyase | (S)-3-Hydroxybutanoyl-CoA -> H2O + Crotonoyl-CoA | cytosol | 4.2.1.-, 4.2.1.17, 4.2.1.55 | Lelliottia_amnigena_S22_bc22__testmultiplegenomes.RAST.CDS.3831 or Lelliottia_amnigena_S22_bc22__testmultiplegenomes.RAST.CDS.2596 | -
S 3 Hydroxybutanoyl CoA 3 epimerase | (S)-3-Hydroxybutanoyl-CoA <-> 3hbcoa_R | cytosol | 5.1.2.3 | Lelliottia_amnigena_S22_bc22__testmultiplegenomes.RAST.CDS.3831 or Lelliottia_amnigena_S22_bc22__testmultiplegenomes.RAST.CDS.2596 | -
Octanoyl CoA oxygen 2 oxidoreductase | H+ + FAD + Octanoyl-CoA (n-C8:0CoA) <-> FADH2 + Trans-Oct-2-enoyl-CoA | cytosol | 1.3.3.6, 1.3.99.-, 1.3.99.13 | Lelliottia_amnigena_S22_bc22__testmultiplegenomes.RAST.CDS.1477 or Lelliottia_amnigena_S22_bc22__testmultiplegenomes.RAST.CDS.1476 | -
Tetradecanoyl CoA acceptor 2 3 oxidoreductase | H+ + FAD + Tetradecanoyl-CoA (n-C14:0CoA) <-> FADH2 + Trans-Tetradec-2-enoyl-CoA | cytosol | 1.3.3.6, 1.3.99.-, 1.3.99.13 | Lelliottia_amnigena_S22_bc22__testmultiplegenomes.RAST.CDS.1476 or Lelliottia_amnigena_S22_bc22__testmultiplegenomes.RAST.CDS.1477 | -
Hexanoyl CoA acceptor 2 3 oxidoreductase | H+ + FAD + Hexanoyl-CoA (n-C6:0CoA) <-> FADH2 + Trans-Hex-2-enoyl-CoA | cytosol | 1.3.3.6, 1.3.8.1, 1.3.99.- | Lelliottia_amnigena_S22_bc22__testmultiplegenomes.RAST.CDS.1477 or Lelliottia_amnigena_S22_bc22__testmultiplegenomes.RAST.CDS.1476 | -
Decanoyl CoA acceptor 2 3 oxidoreductase | H+ + FAD + Decanoyl-CoA (n-C10:0CoA) <-> FADH2 + Trans-Dec-2-enoyl-CoA | cytosol | 1.3.3.6, 1.3.99.-, 1.3.99.13 | Lelliottia_amnigena_S22_bc22__testmultiplegenomes.RAST.CDS.1476 or Lelliottia_amnigena_S22_bc22__testmultiplegenomes.RAST.CDS.1477 | -